Pathway: Vitamin B6 metabolism - Martelella mediterranea
KEGG pathway mmed00750
Organism: Martelella mediterranea (Prokaryotes > Bacteria > Alphaproteobacteria > Martelella)
Genes are placed on KEGG's reference pathway by orthology. The organism may not use every step.
Class: Metabolism > Metabolism of cofactors and vitamins

[Pyridoxal phosphate biosynthesis, erythrose-4P => pyridoxal-P (module M00124, partly present)]
1) D-Erythrose 4-phosphate <=> 4-Phospho-D-erythronate. Reaction R01825. No gene is listed for this step.
2) 4-Phospho-D-erythronate <=> 2-Oxo-3-hydroxy-4-phosphobutanoate. Reaction R04210. No gene is listed for this step.
3) 2-Oxo-3-hydroxy-4-phosphobutanoate <=> O-Phospho-4-hydroxy-L-threonine. O-Phospho-4-hydroxy-L-threonine + 2-Oxoglutarate <=> 2-Oxo-3-hydroxy-4-phosphobutanoate + L-Glutamate (R05085, EC 2.6.1.52). Catalysed by phosphoserine aminotransferase: serC (Mame_02431).
4) O-Phospho-4-hydroxy-L-threonine => 2-Amino-3-oxo-4-phosphonooxybutyrate. O-Phospho-4-hydroxy-L-threonine + NAD+ <=> 2-Amino-3-oxo-4-phosphonooxybutyrate + NADH + H+ (R05681, EC 1.1.1.262). Catalysed by 4-hydroxythreonine-4-phosphate dehydrogenase: pdxA2_1 (Mame_01364), pdxA1 (Mame_03067).
5) 2-Amino-3-oxo-4-phosphonooxybutyrate => 3-Amino-2-oxopropyl phosphate. 2-Amino-3-oxo-4-phosphonooxybutyrate <=> 3-Amino-2-oxopropyl phosphate + CO2 (R07406, EC 1.1.1.262). Catalysed by 4-hydroxythreonine-4-phosphate dehydrogenase: pdxA2_1, pdxA1.
6) 3-Amino-2-oxopropyl phosphate => Pyridoxine phosphate. 3-Amino-2-oxopropyl phosphate + 1-Deoxy-D-xylulose 5-phosphate <=> Pyridoxine phosphate + Orthophosphate + 2 H2O (R05838, EC 2.6.99.2). Catalysed by pyridoxine 5-phosphate synthase: pdxJ (Mame_02740).
7) Pyridoxine phosphate => Pyridoxal phosphate. Pyridoxine phosphate + Oxygen <=> Hydrogen peroxide + Pyridoxal phosphate (R00278, EC 1.4.3.5). Catalysed by pyridoxamine 5'-phosphate oxidase: pdxH (Mame_03401).

[Further reactions]
O-Phospho-4-hydroxy-L-threonine => 4-Hydroxy-L-threonine. O-Phospho-4-hydroxy-L-threonine + H2O <=> 4-Hydroxy-L-threonine + Orthophosphate (R05086, EC 4.2.3.1). Catalysed by threonine synthase: thrC (Mame_03371).
Pyridoxine <=> Pyridoxal. Pyridoxine + NADP+ <=> Pyridoxal + NADPH + H+ (R01708, EC 1.1.1.65). Catalysed by pyridoxine 4-dehydrogenase: ydbC_1 (Mame_01033), ydbC_2 (Mame_03651).
Pyridoxal => Pyridoxal phosphate. ATP + Pyridoxal <=> ADP + Pyridoxal phosphate (R00174, EC 2.7.1.35). Catalysed by pyridoxine kinase: pdxK_1 (Mame_01639), pdxK_2 (Mame_02285).
Pyridoxal <=> 4-Pyridoxolactone. Pyridoxal + NAD+ <=> 4-Pyridoxolactone + NADH + H+ (R01707, EC 1.1.1.107). Catalysed by pyridoxal 4-dehydrogenase: pldh-t_1 (Mame_00109).
4-Pyridoxolactone => 4-Pyridoxate. 4-Pyridoxolactone + H2O <=> 4-Pyridoxate (R02992, EC 3.1.1.27). Catalysed by 4-pyridoxolactonase: Mame_00111.
4-Pyridoxate => 2-Methyl-3-hydroxy-5-formylpyridine-4-carboxylate. 4-Pyridoxate + Acceptor <=> 2-Methyl-3-hydroxy-5-formylpyridine-4-carboxylate + Reduced acceptor (R02993, EC 1.1.99.42). Catalysed by 4-pyridoxate dehydrogenase: betA_1 (Mame_00126).
2-Methyl-3-hydroxy-5-formylpyridine-4-carboxylate => 3-Hydroxy-2-methylpyridine-4,5-dicarboxylate. 3-Hydroxy-2-methylpyridine-4,5-dicarboxylate + NADH + H+ <=> 2-Methyl-3-hydroxy-5-formylpyridine-4-carboxylate + H2O + NAD+ (R04524, EC 1.2.1.100). Catalysed by 5-formyl-3-hydroxy-2-methylpyridine 4-carboxylic acid 5-dehydrogenase: mmgB_1 (Mame_00129).
3-Hydroxy-2-methylpyridine-4,5-dicarboxylate => 3-Hydroxy-2-methylpyridine-5-carboxylate. 3-Hydroxy-2-methylpyridine-4,5-dicarboxylate <=> 3-Hydroxy-2-methylpyridine-5-carboxylate + CO2 (R03461, EC 4.1.1.51). Catalysed by 3-hydroxy-2-methylpyridine-4,5-dicarboxylate 4-decarboxylase: Mame_00125.
3-Hydroxy-2-methylpyridine-5-carboxylate => 2-(Acetamidomethylene)succinate. 3-Hydroxy-2-methylpyridine-5-carboxylate + Oxygen + NADH + H+ <=> 2-(Acetamidomethylene)succinate + NAD+ (R03385, EC 1.14.13.242). Catalysed by 2-methyl-3-hydroxypyridine 5-carboxylic acid dioxygenase: xlnD_1 (Mame_00122).
2-(Acetamidomethylene)succinate => Succinate semialdehyde. 2-(Acetamidomethylene)succinate + 2 H2O <=> Acetate + Succinate semialdehyde + Ammonia + CO2 (R01649, EC 3.5.1.29). Catalysed by 2-(acetamidomethylene)succinate hydrolase: fac-dex_1 (Mame_00121).
3-Hydroxy-2-methylpyridine-5-carboxylate => 2-(Acetamidomethylene)succinate. 3-Hydroxy-2-methylpyridine-5-carboxylate + Oxygen + NADPH + H+ <=> 2-(Acetamidomethylene)succinate + NADP+ (R03386, EC 1.14.13.242). Catalysed by 2-methyl-3-hydroxypyridine 5-carboxylic acid dioxygenase: xlnD_1.
Pyridoxine <=> Pyridoxal. Pyridoxine + Oxygen <=> Pyridoxal + Hydrogen peroxide (R01711, EC 1.1.3.12, 1.4.3.5). Catalysed by pyridoxamine 5'-phosphate oxidase: pdxH; pyridoxine 4-oxidase: pno (Mame_00118).
Pyridoxine => Pyridoxine phosphate. ATP + Pyridoxine <=> ADP + Pyridoxine phosphate (R01909, EC 2.7.1.35). Catalysed by pyridoxine kinase: pdxK_1, pdxK_2.
Pyridoxamine phosphate => Pyridoxal phosphate. Pyridoxamine phosphate + H2O + Oxygen <=> Pyridoxal phosphate + Ammonia + Hydrogen peroxide (R00277, EC 1.4.3.5). Catalysed by pyridoxamine 5'-phosphate oxidase: pdxH.
Pyridoxamine <=> Pyridoxal. Pyridoxamine + H2O + Oxygen <=> Pyridoxal + Ammonia + Hydrogen peroxide (R01710, EC 1.4.3.5). Catalysed by pyridoxamine 5'-phosphate oxidase: pdxH.
Pyridoxamine <=> Pyridoxal. Pyridoxamine + Pyruvate <=> Pyridoxal + L-Alanine (R01712, EC 2.6.1.30). Catalysed by pyridoxamine---pyruvate transaminase: pucG (Mame_00110).
Pyridoxamine => Pyridoxamine phosphate. ATP + Pyridoxamine <=> ADP + Pyridoxamine phosphate (R02493, EC 2.7.1.35). Catalysed by pyridoxine kinase: pdxK_1, pdxK_2.
